Pyridoxal 5'-phosphate biosynthesis in Gonapodya prolifera JEL478

Class: Cofactor biosynthesis. Proteins placed by automatic annotation (unreviewed entries).

Member: pyridoxal 5'-phosphate synthase (glutamine hydrolyzing) (EC 4.3.3.6). Genes: M427DRAFT_101872 (A0A139A4Z9)
  aldehydo-D-ribose 5-phosphate + D-glyceraldehyde 3-phosphate + L-glutamine = pyridoxal 5'-phosphate + L-glutamate + phosphate + 3 H2O + H(+) [RHEA:31507]
